plastoquinol-9 biosynthesis I

Organism: Lactuca sativa
Source: LettuceCyc enzyme list, placed on PMN pathways by enzyme name (computationally predicted pathway/genome database)

Identifier: PWY-1581
Synonyms: plastoquinone biosynthesis I; plastoquinone-9 biosynthesis I; plastoquinol biosynthesis I
Pathway class: Plastoquinol Biosynthesis
Part of: superpathway of plastoquinol biosynthesis
Evidence in the reference record: computational, experimental
References: PMID 11959123, 20400515

Summary (from the reference record of this pathway):
Plastoquinone, like ubiquinone, is a benzoquinone electron carrier. Plastoquinone is a member of the photosynthetic electron transport chain and is also a cofactor involved in the desaturation of phytoene in the synthesis of carotenoid, a photosynthetic pigment. It is found in higher plants, cyanobacteria and red, brown and green algae. Plastoquinone was isolated originally in in 1946 from alfalfa, but was not identified at the time. It was rediscovered in 1959 and its structure described in the same year (see [PMID 7022156]). The pathway for the biosynthesis of plastoquinone in plants starts with 3-(4-hydroxyphenyl)pyruvate, which is converted to homogentisate. homogentisate is a branching point in the formation of plastoquinones and tocopherols. The committed step in plastoquinone biosynthesis is condensation of homogentisate and all-trans-nonaprenyl diphosphate, which is catalyzed by homogentisate solanyltransferase. A different enzyme (homogentisate phytyltransferase) catalyzes the condensation of homogentisate with phytyl diphosphate, the committed step for biosynthesis of tocopherols (see vitamin E biosynthesis (tocopherols)). There is some indication that the pathway for plastoquinone biosynthesis in cyanobacteria may be different than that of plants. Inactivation of the cyanobacterial MONOMER-13901, which catalyzes the conversion of 3-(4-hydroxyphenyl)pyruvate to homogentisate, while abolishing tocopherol biosynthesis, had no effect on the synthesis of plastoquinone [PMID 12123828]. This finding suggests that plastoquinone may be synthesized in cyanobacteria by a different pathway. However, such an alternative pathway has not been described.

Steps:
1. 3-(4-hydroxyphenyl)pyruvate + dioxygen => CO2 + homogentisate (EC 1.13.11.27; 4-HYDROXYPHENYLPYRUVATE-DIOXYGENASE-RXN)
   enzyme: 4-hydroxyphenylpyruvate dioxygenase, encoded by LSAT_1_V5_GN_2_96721, LSAT_1_V5_GN_6_42781
2. all-trans-nonaprenyl diphosphate + homogentisate + H+ => 2-methyl-6-all-trans-nonaprenyl-1,4-benzoquinol + CO2 + diphosphate (EC 2.5.1.117; RXN-2761)
   enzyme: homogentisate solanyltransferase, encoded by LSAT_1_V5_GN_6_37600, LSAT_1_V5_GN_2_66000
3. S-adenosyl-L-methionine + 2-methyl-6-all-trans-nonaprenyl-1,4-benzoquinol => plastoquinol-9 + S-adenosyl-L-homocysteine + H+ (EC 2.1.1.295; RXN-2762)
   enzyme: 2-methyl-6-solanyl-1,4-benzoquinone methyltransferase, encoded by LSAT_1_V5_GN_2_81141, LSAT_1_V5_GN_5_184960, LSAT_1_V5_GN_3_56021, LSAT_1_V5_GN_8_93841, LSAT_1_V5_GN_8_94501

Genes (9): LSAT_1_V5_GN_2_96721, LSAT_1_V5_GN_6_42781, LSAT_1_V5_GN_6_37600, LSAT_1_V5_GN_2_66000, LSAT_1_V5_GN_2_81141, LSAT_1_V5_GN_5_184960, LSAT_1_V5_GN_3_56021, LSAT_1_V5_GN_8_93841, LSAT_1_V5_GN_8_94501
